AMP biosynthesis via de novo pathway in Thermogemmata fonticola

Class: Purine metabolism. Proteins placed by automatic annotation (unreviewed entries).

Sub-pathway: AMP from IMP
Step 1 of 2: adenylosuccinate synthase (EC 6.3.4.4). Genes: purA (H0921_05765, A0A7V9ABD7)
  IMP + L-aspartate + GTP = N(6)-(1,2-dicarboxyethyl)-AMP + GDP + phosphate + 2 H(+) [RHEA:15753]
Step 2 of 2: adenylosuccinate lyase (EC 4.3.2.2). Genes: H0921_14590 (A0A7V8VG20)
  N(6)-(1,2-dicarboxyethyl)-AMP = fumarate + AMP [RHEA:16853]
  (2S)-2-[5-amino-1-(5-phospho-beta-D-ribosyl)imidazole-4-carboxamido]succinate = 5-amino-1-(5-phospho-beta-D-ribosyl)imidazole-4-carboxamide + fumarate [RHEA:23920]
